# Protein translocation > nucleus > nucleocytoplasmic transport > RanGDP-specific nuclear import factor (NTF2)

Organism: Solanum lycopersicum
Source: MapMan bin assignment (PLAZA 5.0)

Genes assigned to this bin (4):
LOC101266683, LOC101261285, LOC101248576, LOC101247185

Identifier: 23.5.1.6
Parent bin: Protein translocation > nucleus > nucleocytoplasmic transport
